MapMan bin: Protein biosynthesis > aminoacyl-tRNA synthetase activities > glutamate-tRNA ligase
Species: Brassica napus
Database: MapMan bin assignment (PLAZA 5.0)
Identifier: 17.2.7
Parent bin: Protein biosynthesis > aminoacyl-tRNA synthetase activities

Genes assigned to this bin (7):
A01p17940 A02p39390 A06p30760 A09p05760 C02p59120 C03p62220 C09p06360
